Gluconeogenesis in Mitsuokella jalaludinii

Class: Carbohydrate biosynthesis. Proteins placed by automatic annotation (unreviewed entries).

Member: fructose-bisphosphatase (EC 3.1.3.11). Genes: fbp (ERS852385_01357, A0A173ZQH0)
  beta-D-fructose 1,6-bisphosphate + H2O = beta-D-fructose 6-phosphate + phosphate [RHEA:11064]
Member: triose-phosphate isomerase (EC 5.3.1.1). Genes: tpiA (ERS852385_01038, A0A173YSU0)
  D-glyceraldehyde 3-phosphate = dihydroxyacetone phosphate [RHEA:18585]
Member: phosphoenolpyruvate carboxykinase (ATP) (EC 4.1.1.49). Genes: pckA (ERS852385_00587, A0A173XFE3)
  oxaloacetate + ATP = phosphoenolpyruvate + ADP + CO2 [RHEA:18617]
Member: L-serine ammonia-lyase (EC 4.3.1.17). Genes: sdhB (ERS852385_00692, A0A173XQ84)
  L-serine = pyruvate + NH4(+) [RHEA:19169]
